Lipopolysaccharide biosynthesis in Leptospirillum ferrooxidans C2-3

Class: Bacterial outer membrane biogenesis. Proteins placed by automatic annotation (unreviewed entries).

Member: 3-deoxy-8-phosphooctulonate synthase (EC 2.5.1.55). Genes: kdsA (LFE_0751, I0IMG7)
  D-arabinose 5-phosphate + phosphoenolpyruvate + H2O = 3-deoxy-alpha-D-manno-2-octulosonate-8-phosphate + phosphate [RHEA:14053]
